Pathway: Phenylalanine metabolism - Sceloporus undulatus (fence lizard)
KEGG pathway sund00360
Organism: Sceloporus undulatus (fence lizard) (Eukaryotes > Animals > Reptiles > Squamata)
Genes are placed on KEGG's reference pathway by orthology. The organism may not use every step.
Class: Metabolism > Amino acid metabolism

## Reactions
* Phenylpyruvate <=> L-Phenylalanine. L-Phenylalanine + 2-Oxoglutarate <=> Phenylpyruvate + L-Glutamate (R00694, EC 2.6.1.1, 2.6.1.5). Catalysed by tyrosine aminotransferase: TAT (121914760); aspartate aminotransferase, cytoplasmic: GOT1L1 (121934742), GOT1 (121926583); aspartate aminotransferase, mitochondrial: GOT2 (121914942).
* Phenylpyruvate => 2-Hydroxyphenylacetate. Phenylpyruvate + Oxygen <=> 2-Hydroxyphenylacetate + CO2 (R01372, EC 1.13.11.27). Catalysed by 4-hydroxyphenylpyruvate dioxygenase: HPD (121916640).
* Phenylacetaldehyde <=> Phenylacetic acid. Phenylacetaldehyde + NAD+ + H2O <=> Phenylacetic acid + NADH + H+ (R02536, EC 1.2.1.5). Catalysed by aldehyde dehydrogenase (NAD(P)+): 121936099, 121926112.
* Phenylacetaldehyde <=> Phenylacetic acid. Phenylacetaldehyde + NADP+ + H2O <=> Phenylacetic acid + NADPH + H+ (R02537, EC 1.2.1.5). Catalysed by aldehyde dehydrogenase (NAD(P)+): 121936099, 121926112.
* Phenylpyruvate <=> 2-Hydroxy-3-phenylpropenoate (R01378, EC 5.3.2.1). Catalysed by phenylpyruvate tautomerase: MIF (121930544).
* L-Phenylalanine => Phenylpyruvate. L-Phenylalanine + H2O + Oxygen <=> Phenylpyruvate + Ammonia + Hydrogen peroxide (R00689, EC 1.4.3.2). Catalysed by L-amino-acid oxidase: 121918314, 121920299, 121920300, 121920301, 121920302, 121920303.
* L-Phenylalanine => Phenethylamine. L-Phenylalanine <=> Phenethylamine + CO2 (R00699, EC 4.1.1.28). Catalysed by aromatic-L-amino-acid/L-tryptophan decarboxylase: DDC (121934280).
* Phenethylamine <=> Phenylacetaldehyde. Phenethylamine + Oxygen + H2O <=> Phenylacetaldehyde + Ammonia + Hydrogen peroxide (R02613, EC 1.4.3.21, 1.4.3.4). Catalysed by monoamine oxidase: 121927300, 121925515, 121925720; primary-amine oxidase: 121934530, 121935130, 121924846.
* L-Phenylalanine => L-Tyrosine. Tetrahydrobiopterin + L-Phenylalanine + Oxygen <=> Dihydrobiopterin + L-Tyrosine + H2O (R01795, EC 1.14.16.1). Catalysed by phenylalanine-4-hydroxylase: PAH (121931900).

## Compounds on the reference map, across all species
Pyruvate; Acetyl-CoA; Succinate; L-Phenylalanine; L-Tyrosine; Acetaldehyde; Succinyl-CoA; Fumarate; Phenylpyruvate; trans-Cinnamate; Benzoyl-CoA; Phenylacetyl-CoA; 2-Hydroxy-2,4-pentadienoate; Phenylacetaldehyde; 4-Hydroxyphenylacetate; 3-(2-Hydroxyphenyl)propanoate; trans-2-Hydroxycinnamate; alpha-Oxo-benzeneacetic acid; 3-Oxoadipyl-CoA; D-Phenylalanine; 2-Phenylacetamide; 2-Hydroxy-3-phenylpropenoate; N-Acetyl-L-phenylalanine; 4-Hydroxy-2-oxopentanoate; 3-(2,3-Dihydroxyphenyl)propanoate; Phenylacetylglutamine; 2-Hydroxy-6-oxonona-2,4-diene-1,9-dioate; Phenethylamine; 3-Hydroxyphenylacetate; Phenylacetylglycine; Phenyllactate; Phenylpropanoate; 2-Hydroxyphenylacetate; Phenylethyl alcohol; 2,6-Dihydroxyphenylacetate; Phenylacetic acid; 3-(3-Hydroxyphenyl)propanoic acid; cis-3-(Carboxy-ethyl)-3,5-cyclo-hexadiene-1,2-diol; trans-3-Hydroxycinnamate; cis-3-(3-Carboxyethenyl)-3,5-cyclohexadiene-1,2-diol; trans-2,3-Dihydroxycinnamate; 2-Hydroxy-6-ketononatrienedioate; 5-Carboxy-2-pentenoyl-CoA; (3S)-3-Hydroxyadipyl-CoA; Phenylglyoxylyl-CoA; 3-Oxo-5,6-dehydrosuberyl-CoA; 3-Oxo-5,6-dehydrosuberyl-CoA semialdehyde; 2-Oxepin-2(3H)-ylideneacetyl-CoA; 2-(1,2-Epoxy-1,2-dihydrophenyl)acetyl-CoA

## Related pathways
* Glycolysis / Gluconeogenesis; Citrate cycle (TCA cycle); Tyrosine metabolism; Phenylalanine, tyrosine and tryptophan biosynthesis
